A KEGG organism pathway
Organism: Castor canadensis (American beaver) (Eukaryotes > Animals > Mammals > Rodents)
Derived from the reference map by orthology, which does not show that the pathway is active here.

[Reaction sequence 1]
1. Pyruvate + Thiamin diphosphate => 2-(alpha-Hydroxyethyl)thiamine diphosphate. Pyruvate + Thiamin diphosphate <=> 2-(alpha-Hydroxyethyl)thiamine diphosphate + CO2 (R00014, EC 1.2.4.1). Catalysed by pyruvate dehydrogenase E1 component subunit alpha: Pdha1 (109688063), Pdha2 (109703069); pyruvate dehydrogenase E1 component subunit beta: Pdhb (109697255).
2. 2-(alpha-Hydroxyethyl)thiamine diphosphate + Enzyme N6-(lipoyl)lysine <=> [Dihydrolipoyllysine-residue acetyltransferase] S-acetyldihydrolipoyllysine + Thiamin diphosphate (R03270, EC 1.2.4.1). Catalysed by pyruvate dehydrogenase E1 component subunit alpha: Pdha1, Pdha2; pyruvate dehydrogenase E1 component subunit beta: Pdhb.
3. [Dihydrolipoyllysine-residue acetyltransferase] S-acetyldihydrolipoyllysine => Acetyl-CoA + Enzyme N6-(dihydrolipoyl)lysine. Acetyl-CoA + Enzyme N6-(dihydrolipoyl)lysine <=> CoA + [Dihydrolipoyllysine-residue acetyltransferase] S-acetyldihydrolipoyllysine (R02569, EC 2.3.1.12). Catalysed by pyruvate dehydrogenase E2 component (dihydrolipoyllysine-residue acetyltransferase): Dlat (109694055).
* Alternative to steps 1-3: Pyruvate => Acetyl-CoA. Pyruvate + CoA + NAD+ <=> Acetyl-CoA + CO2 + NADH + H+ (R00209, EC 1.2.1.104). Catalysed by pyruvate dehydrogenase E1 component subunit alpha: Pdha1, Pdha2; pyruvate dehydrogenase E1 component subunit beta: Pdhb; dihydrolipoyl dehydrogenase: Dld (109690110); pyruvate dehydrogenase E2 component (dihydrolipoyllysine-residue acetyltransferase): Dlat.
4. Enzyme N6-(dihydrolipoyl)lysine <=> Enzyme N6-(lipoyl)lysine. Enzyme N6-(dihydrolipoyl)lysine + NAD+ <=> Enzyme N6-(lipoyl)lysine + NADH + H+ (R07618, EC 1.8.1.4). Catalysed by dihydrolipoyl dehydrogenase: Dld.

[Reaction sequence 2]
1. Glycine + Lipoylprotein <=> [Protein]-S8-aminomethyldihydrolipoyllysine + CO2 (R03425, EC 1.4.4.2). Catalysed by glycine cleavage system P protein (glycine dehydrogenase): Gldc (109677636).
2. [Protein]-S8-aminomethyldihydrolipoyllysine + Tetrahydrofolate <=> Dihydrolipoylprotein + 5,10-Methylenetetrahydrofolate + Ammonia (R04125, EC 2.1.2.10). Catalysed by glycine cleavage system T protein (aminomethyltransferase): Amt (109692706).
3. Dihydrolipoylprotein <=> Lipoylprotein. Dihydrolipoylprotein + NAD+ <=> Lipoylprotein + NADH + H+ (R03815, EC 1.8.1.4). Catalysed by dihydrolipoyl dehydrogenase: Dld.
4. From the substrate of step 2: Glycine + Tetrahydrofolate => Ammonia + 5,10-Methylenetetrahydrofolate. Glycine + Tetrahydrofolate + NAD+ <=> 5,10-Methylenetetrahydrofolate + Ammonia + CO2 + NADH + H+ (R01221, EC 1.4.1.27). Catalysed by glycine cleavage system P protein (glycine dehydrogenase): Gldc; dihydrolipoyl dehydrogenase: Dld; glycine cleavage system T protein (aminomethyltransferase): Amt; glycine cleavage system H protein: 109677041, Gcsh (109690790).

[Reaction sequence 3]
1. Octanoyl-[acp] => [Glycine cleavage system H]-N6-octanoyl-L-lysine. Octanoyl-[acp] + Glycine cleavage system H <=> [Glycine cleavage system H]-N6-octanoyl-L-lysine + Acyl-carrier protein (R12428, EC 2.3.1.181). Catalysed by lipoyl(octanoyl) transferase 2: Lipt2 (109683029).
2. [Glycine cleavage system H]-N6-octanoyl-L-lysine => Dihydrolipoylprotein. [Glycine cleavage system H]-N6-octanoyl-L-lysine + [Fe-S] cluster scaffold protein carrying a [4Fe-4S]2+ cluster + 2 S-Adenosyl-L-methionine + 2 Reduced [2Fe-2S] ferredoxin + 8 H+ <=> Dihydrolipoylprotein + [Fe-S] cluster scaffold protein + 2 Hydrogen sulfide + 4 Fe2+ + 2 L-Methionine + 2 5'-Deoxyadenosine + 2 Oxidized [2Fe-2S] ferredoxin (R12424, EC 2.8.1.8). Catalysed by lipoyl synthase: Lias (109684547).
3. Dihydrolipoylprotein => Enzyme N6-(dihydrolipoyl)lysine. Dihydrolipoylprotein + Lipoyl-carrier protein E2 <=> Glycine cleavage system H + Enzyme N6-(dihydrolipoyl)lysine (R12432, EC 2.3.1.204). Catalysed by lipoyltransferase 1: Lipt1 (109675448).

[Reaction sequence 4]
1. Octanoyl-[acp] => [Lipoyl-carrier protein E2]-N6-octanoyl-L-lysine. Octanoyl-[acp] + Lipoyl-carrier protein E2 <=> [Lipoyl-carrier protein E2]-N6-octanoyl-L-lysine + Acyl-carrier protein (R12427, EC 2.3.1.181). Catalysed by lipoyltransferase 1: Lipt1.
2. [Lipoyl-carrier protein E2]-N6-octanoyl-L-lysine => Enzyme N6-(dihydrolipoyl)lysine. [Lipoyl-carrier protein E2]-N6-octanoyl-L-lysine + [Fe-S] cluster scaffold protein carrying a [4Fe-4S]2+ cluster + 2 S-Adenosyl-L-methionine + 2 Reduced [2Fe-2S] ferredoxin + 8 H+ <=> Enzyme N6-(dihydrolipoyl)lysine + [Fe-S] cluster scaffold protein + 2 Hydrogen sulfide + 4 Fe2+ + 2 L-Methionine + 2 5'-Deoxyadenosine + 2 Oxidized [2Fe-2S] ferredoxin (R12423, EC 2.8.1.8). Catalysed by lipoyl synthase: Lias.
3. From the substrate of step 1: Octanoyl-[acp] => [Glycine cleavage system H]-N6-octanoyl-L-lysine. Reaction R12428 (Lipt2), as in step 1 of reaction sequence 3.
4. [Glycine cleavage system H]-N6-octanoyl-L-lysine => Dihydrolipoylprotein. Reaction R12424 (Lias), as in step 2 of reaction sequence 3.

[Further reactions]
* Links Enzyme N6-(dihydrolipoyl)lysine + 2-Methylpropanoyl-CoA and [Dihydrolipoyllysine-residue (2-methylpropanoyl)transferase] S-(2-methylpropanoyl)dihydrolipoyllysine. 2-Methylpropanoyl-CoA + Enzyme N6-(dihydrolipoyl)lysine <=> CoA + [Dihydrolipoyllysine-residue (2-methylpropanoyl)transferase] S-(2-methylpropanoyl)dihydrolipoyllysine (R02662, EC 2.3.1.168). Catalysed by 2-oxoisovalerate dehydrogenase E2 component (dihydrolipoyl transacylase): Dbt (109688164).
* Links Enzyme N6-(dihydrolipoyl)lysine + (S)-2-Methylbutanoyl-CoA and [Dihydrolipoyllysine-residue (2-methylpropanoyl)transferase] S-(2-methylbutanoyl)dihydrolipoyllysine. (S)-2-Methylbutanoyl-CoA + Enzyme N6-(dihydrolipoyl)lysine <=> CoA + [Dihydrolipoyllysine-residue (2-methylpropanoyl)transferase] S-(2-methylbutanoyl)dihydrolipoyllysine (R03174, EC 2.3.1.168). Catalysed by 2-oxoisovalerate dehydrogenase E2 component (dihydrolipoyl transacylase): Dbt.
* Links Enzyme N6-(dihydrolipoyl)lysine + 3-Methylbutanoyl-CoA and [Dihydrolipoyllysine-residue (2-methylpropanoyl)transferase] S-(3-methylbutanoyl)dihydrolipoyllysine. 3-Methylbutanoyl-CoA + Enzyme N6-(dihydrolipoyl)lysine <=> CoA + [Dihydrolipoyllysine-residue (2-methylpropanoyl)transferase] S-(3-methylbutanoyl)dihydrolipoyllysine (R04097, EC 2.3.1.168). Catalysed by 2-oxoisovalerate dehydrogenase E2 component (dihydrolipoyl transacylase): Dbt.
* 2-Oxoglutarate + Thiamin diphosphate => 3-Carboxy-1-hydroxypropyl-ThPP. 2-Oxoglutarate + Thiamin diphosphate <=> 3-Carboxy-1-hydroxypropyl-ThPP + CO2 (R00621, EC 1.2.4.2). Catalysed by 2-oxoglutarate dehydrogenase E1 component: Ogdhl (109683984), Ogdh (109686595).
* 3-Carboxy-1-hydroxypropyl-ThPP + Enzyme N6-(lipoyl)lysine <=> [Dihydrolipoyllysine-residue succinyltransferase] S-succinyldihydrolipoyllysine + Thiamin diphosphate (R03316, EC 1.2.4.2). Catalysed by 2-oxoglutarate dehydrogenase E1 component: Ogdhl, Ogdh.
* Links Thiamin diphosphate + 3-Methyl-2-oxobutanoic acid and 2-Methyl-1-hydroxypropyl-ThPP. 3-Methyl-2-oxobutanoic acid + Thiamin diphosphate <=> 2-Methyl-1-hydroxypropyl-ThPP + CO2 (R07599, EC 1.2.4.4). Catalysed by 2-oxoisovalerate dehydrogenase E1 component subunit alpha: 109685635, Bckdha (109696613); 2-oxoisovalerate dehydrogenase E1 component subunit beta: Bckdhb (109698015).
* Links 2-Methyl-1-hydroxypropyl-ThPP + Enzyme N6-(lipoyl)lysine and Thiamin diphosphate + [Dihydrolipoyllysine-residue (2-methylpropanoyl)transferase] S-(2-methylpropanoyl)dihydrolipoyllysine. 2-Methyl-1-hydroxypropyl-ThPP + Enzyme N6-(lipoyl)lysine <=> [Dihydrolipoyllysine-residue (2-methylpropanoyl)transferase] S-(2-methylpropanoyl)dihydrolipoyllysine + Thiamin diphosphate (R07600, EC 1.2.4.4). Catalysed by 2-oxoisovalerate dehydrogenase E1 component subunit alpha: 109685635, Bckdha; 2-oxoisovalerate dehydrogenase E1 component subunit beta: Bckdhb.
* Links Thiamin diphosphate + 4-Methyl-2-oxopentanoate and 3-Methyl-1-hydroxybutyl-ThPP. 4-Methyl-2-oxopentanoate + Thiamin diphosphate <=> 3-Methyl-1-hydroxybutyl-ThPP + CO2 (R07601, EC 1.2.4.4). Catalysed by 2-oxoisovalerate dehydrogenase E1 component subunit alpha: 109685635, Bckdha; 2-oxoisovalerate dehydrogenase E1 component subunit beta: Bckdhb.
* Links 3-Methyl-1-hydroxybutyl-ThPP + Enzyme N6-(lipoyl)lysine and Thiamin diphosphate + [Dihydrolipoyllysine-residue (2-methylpropanoyl)transferase] S-(3-methylbutanoyl)dihydrolipoyllysine. 3-Methyl-1-hydroxybutyl-ThPP + Enzyme N6-(lipoyl)lysine <=> [Dihydrolipoyllysine-residue (2-methylpropanoyl)transferase] S-(3-methylbutanoyl)dihydrolipoyllysine + Thiamin diphosphate (R07602, EC 1.2.4.4). Catalysed by 2-oxoisovalerate dehydrogenase E1 component subunit alpha: 109685635, Bckdha; 2-oxoisovalerate dehydrogenase E1 component subunit beta: Bckdhb.
* Links Thiamin diphosphate + (S)-3-Methyl-2-oxopentanoic acid and 2-Methyl-1-hydroxybutyl-ThPP. (S)-3-Methyl-2-oxopentanoic acid + Thiamin diphosphate <=> 2-Methyl-1-hydroxybutyl-ThPP + CO2 (R07603, EC 1.2.4.4). Catalysed by 2-oxoisovalerate dehydrogenase E1 component subunit alpha: 109685635, Bckdha; 2-oxoisovalerate dehydrogenase E1 component subunit beta: Bckdhb.
* Links 2-Methyl-1-hydroxybutyl-ThPP + Enzyme N6-(lipoyl)lysine and Thiamin diphosphate + [Dihydrolipoyllysine-residue (2-methylpropanoyl)transferase] S-(2-methylbutanoyl)dihydrolipoyllysine. 2-Methyl-1-hydroxybutyl-ThPP + Enzyme N6-(lipoyl)lysine <=> [Dihydrolipoyllysine-residue (2-methylpropanoyl)transferase] S-(2-methylbutanoyl)dihydrolipoyllysine + Thiamin diphosphate (R07604, EC 1.2.4.4). Catalysed by 2-oxoisovalerate dehydrogenase E1 component subunit alpha: 109685635, Bckdha; 2-oxoisovalerate dehydrogenase E1 component subunit beta: Bckdhb.
* Thiamin diphosphate + 2-Oxoadipate => 4-Carboxy-1-hydroxybutyryl-ThPP. 2-Oxoadipate + Thiamin diphosphate <=> 4-Carboxy-1-hydroxybutyryl-ThPP + CO2 (R13166, EC 1.2.4.-). Catalysed by 2-oxoadipate dehydrogenase E1 component: Dhtkd1 (109682443).
* 4-Carboxy-1-hydroxybutyryl-ThPP + Enzyme N6-(lipoyl)lysine <=> [Dihydrolipoyllysine-residue succinyltransferase] S-glutaryldihydrolipoyllysine + Thiamin diphosphate (R13167, EC 1.2.4.-). Catalysed by 2-oxoadipate dehydrogenase E1 component: Dhtkd1.
* [Dihydrolipoyllysine-residue succinyltransferase] S-glutaryldihydrolipoyllysine => Enzyme N6-(dihydrolipoyl)lysine + Glutaryl-CoA. Glutaryl-CoA + Enzyme N6-(dihydrolipoyl)lysine <=> CoA + [Dihydrolipoyllysine-residue succinyltransferase] S-glutaryldihydrolipoyllysine (R02571, EC 2.3.1.61). Catalysed by 2-oxoglutarate dehydrogenase E2 component (dihydrolipoamide succinyltransferase): Dlst (109693995).
* [Dihydrolipoyllysine-residue succinyltransferase] S-succinyldihydrolipoyllysine => Succinyl-CoA + Enzyme N6-(dihydrolipoyl)lysine. Succinyl-CoA + Enzyme N6-(dihydrolipoyl)lysine <=> CoA + [Dihydrolipoyllysine-residue succinyltransferase] S-succinyldihydrolipoyllysine (R02570, EC 2.3.1.61). Catalysed by 2-oxoglutarate dehydrogenase E2 component (dihydrolipoamide succinyltransferase): Dlst.
* (R)-Lipoate => Lipoyl-AMP. ATP + (R)-Lipoate <=> Diphosphate + Lipoyl-AMP (R07770, EC 6.3.1.20). Catalysed by medium-chain acyl-CoA ligase / lipoate-activating enzyme: Acsm1 (109696824).
* Lipoyl-AMP => Enzyme N6-(lipoyl)lysine. Lipoyl-AMP + Lipoyl-carrier protein E2 <=> Enzyme N6-(lipoyl)lysine + AMP (R12450). Catalysed by lipoyltransferase 1: Lipt1.

This pathway is Lipoic acid metabolism - Castor canadensis (American beaver).
KEGG pathway ccan00785
Class: Metabolism > Metabolism of cofactors and vitamins

[Modules complete in this genome]
* Glycine cleavage system (M00621)
* Pyruvate oxidation, pyruvate => acetyl-CoA (M00307)
* Lipoic acid biosynthesis, eukaryotes, octanoyl-ACP => dihydrolipoyl-H (M00882)
* Lipoic acid biosynthesis, animals and bacteria, octanoyl-ACP => dihydrolipoyl-H => dihydrolipoyl-E2 (M00883)
